A KEGG organism pathway
Organism: Pelosinus sp. UFO1 (Prokaryotes > Bacteria > other Bacillota > Pelosinus)
Derived from the reference map by orthology, which does not show that the pathway is active here.

Reaction sequence 1
1. D-Glucose 1-phosphate => dTDP-glucose. dTTP + D-Glucose 1-phosphate <=> Diphosphate + dTDP-glucose (R02328, EC 2.7.7.24). Catalysed by glucose-1-phosphate thymidylyltransferase: UFO1_4170.
2. dTDP-glucose => dTDP-4-oxo-6-deoxy-D-glucose. dTDP-glucose <=> dTDP-4-oxo-6-deoxy-D-glucose + H2O (R06513, EC 4.2.1.46). Catalysed by dTDP-glucose 4,6-dehydratase: UFO1_4171.
3. dTDP-4-oxo-6-deoxy-D-glucose <=> dTDP-4-dehydro-beta-L-rhamnose (R06514, EC 5.1.3.13). Catalysed by dTDP-4-dehydrorhamnose 3,5-epimerase: UFO1_4169.
4. dTDP-4-dehydro-beta-L-rhamnose => dTDP-L-rhamnose. dTDP-L-rhamnose + NADP+ <=> dTDP-4-dehydro-beta-L-rhamnose + NADPH + H+ (R02777, EC 1.1.1.133). Catalysed by dTDP-4-dehydrorhamnose reductase: UFO1_4172.

Further reactions
D-Glucose 1-phosphate <=> D-Glucose 6-phosphate (R08639, EC 5.4.2.2). Catalysed by phosphoglucomutase: UFO1_0374; phosphomannomutase / phosphoglucomutase: UFO1_0072.
myo-Inositol => 2,4,6/3,5-Pentahydroxycyclohexanone. myo-Inositol + NAD+ <=> 2,4,6/3,5-Pentahydroxycyclohexanone + NADH + H+ (R01183, EC 1.1.1.18). Catalysed by myo-inositol 2-dehydrogenase / D-chiro-inositol 1-dehydrogenase: UFO1_1237, UFO1_3145, UFO1_3150, UFO1_3161, UFO1_4613.
D-Glucose => D-Glucose 6-phosphate. ATP + D-Glucose <=> ADP + D-Glucose 6-phosphate (R00299, EC 2.7.1.1). Catalysed by hexokinase: UFO1_4440.

This pathway is Streptomycin biosynthesis - Pelosinus sp. UFO1.
KEGG pathway puf00521
Class: Metabolism > Biosynthesis of other secondary metabolites

Modules complete in this genome
dTDP-L-Rha biosynthesis, Glc-1P => dTDP-L-Rha (M00793)
